DTTP biosynthesis in Candidatus Riesia pediculischaeffi

Class: Pyrimidine metabolism. Proteins placed by automatic annotation (unreviewed entries).

Member: thymidylate synthase (EC 2.1.1.45). Genes: thyA (AOQ87_01035, A0A1V0HL22)
  dUMP + (6R)-5,10-methylene-5,6,7,8-tetrahydrofolate = 7,8-dihydrofolate + dTMP [RHEA:12104]
